UDP-β-L-rhamnose biosynthesis

Organism: Zea mays CML333
Source: MaizeGDB_E2P2_CML333 E2P2 pathway table (computationally predicted pathway/genome database)

Reactions in order:
1. UDP-α-D-glucose => H2O + UDP-4-dehydro-6-deoxy-α-D-glucose (EC 4.2.1.76; UDP-GLUCOSE-46-DEHYDRATASE-RXN)
   enzyme: UDP-glucose 4,6-dehydratase, encoded by Zm00026ab012530, Zm00026ab129760, Zm00026ab145940, Zm00026ab212330, Zm00026ab287480, Zm00026ab399740
2. UDP-4-dehydro-6-deoxy-α-D-glucose <=> UDP-4-dehydro-β-L-rhamnose (EC 5.1.3; RXN-18332)
   no enzyme is linked to this step in the database
3. UDP-4-dehydro-β-L-rhamnose + NADPH + H+ => UDP-β-L-rhamnose + NADP+ (EC 1.1.1; RXN-10740)
   no enzyme is linked to this step in the database

Genes (6): Zm00026ab012530, Zm00026ab129760, Zm00026ab145940, Zm00026ab212330, Zm00026ab287480, Zm00026ab399740

Identifier: PWY-3261
Synonyms: UDP-L-rhamnose biosynthesis
Pathway class: UDP-sugar Biosynthesis
Evidence in the reference record: computational

Summary (from the reference record of this pathway):
General Information: L-Rhamnose is a component of the plant cell wall pectic polysaccharides rhamnogalacturonan I and rhamnogalacturonan II and is also present in diverse secondary metabolites incliding anthocyanins, flavonoids and triterpenoids. Rhamnosyl transferases have been shown to utilize UDP-β-L-rhamnose as the donor substrate [PMID 1939145, 15020741], although in mung bean (Vigna radiata), both dTDP-β-L-Rhamnose and UDP-β-L-rhamnose were reported to act as sugar donors for the rhamnosylation of flavonoids [PMID 13864832]. In general UDP-D-glucose is used in plants rather than dTDP-D-glucose as a precursor in the de novo synthesis of L-rhamnose. Pathway Characteristics: Although the biosynthesis of UDP-L-rhamnose from UDP-D-glucose in Arabidopsis is thought to occur in one step through trifunctional enzymes (see reaction UDP-α-D-glucose + NADPH + H+ = UDP-L-rhamnose + NADP+ + H2O) [PMID 11554483], a second route has been postulated which presumes two enzymatic steps: first the conversion of UDP-D-glucose into UDP-4-keto-6-deoxy-L-mannose via an unidentified UDP-D-glucose-4,6-dehydratase followed by a final conversion to UDP-L-rhamnose via NRS/ER, an enzyme which has been shown to be able to catalyse in vitro the conversion of UDP-4-keto-6-deoxy-L-mannose into UDP-L-rhamnose [PMID 15020741]. To date RHM1 (a paralog of MUM4 which has been postulated to have the trifunctional activity mention hereabove) has been shown to possess a dehydratase domain that can catalyze the conversion of UDP-D-glucose into the reaction intermediate UDP-4-dehydro-6-deoxy-D-glucose; the enzyme could not however be fully expressed in E. coli [PMID 16766693].
